Arginine and proline metabolism - Rhizobium jaguaris
KEGG pathway rjg00330
Organism: Rhizobium jaguaris (Prokaryotes > Bacteria > Alphaproteobacteria > Rhizobium)
Projected from a reference pathway through KEGG orthologs, so not all of it need apply to this organism.
Class: Metabolism > Amino acid metabolism

Proline biosynthesis, glutamate => proline (module M00015, complete in this genome)
(1) L-Glutamate => L-Glutamyl 5-phosphate. ATP + L-Glutamate <=> ADP + L-Glutamyl 5-phosphate (R00239, EC 2.7.2.11). Catalysed by glutamate 5-kinase: CCGE525_21855.
(2) L-Glutamyl 5-phosphate => L-Glutamate 5-semialdehyde. L-Glutamate 5-semialdehyde + Orthophosphate + NADP+ <=> L-Glutamyl 5-phosphate + NADPH + H+ (R03313, EC 1.2.1.41). Catalysed by glutamate-5-semialdehyde dehydrogenase: CCGE525_21860.
(3) L-Glutamate 5-semialdehyde <=> (S)-1-Pyrroline-5-carboxylate. L-Glutamate 5-semialdehyde <=> (S)-1-Pyrroline-5-carboxylate + H2O (R03314). Non-enzymatic.
(4) (S)-1-Pyrroline-5-carboxylate <=> L-Proline. L-Proline + NADP+ <=> (S)-1-Pyrroline-5-carboxylate + NADPH + H+ (R01251, EC 1.5.1.2). Catalysed by pyrroline-5-carboxylate reductase: CCGE525_13810, CCGE525_35920, CCGE525_36365.

Polyamine biosynthesis, arginine => ornithine => putrescine (module M00134, complete in this genome)
(1) L-Arginine => L-Ornithine. L-Arginine + H2O <=> L-Ornithine + Urea (R00551, EC 3.5.3.1). Catalysed by arginase: rocF (CCGE525_19565).
(2) L-Ornithine => Putrescine. L-Ornithine <=> Putrescine + CO2 (R00670, EC 4.1.1.17). Catalysed by ornithine decarboxylase: CCGE525_17970, CCGE525_27755.

Proline degradation, proline => glutamate (module M00970, complete in this genome)
(1) L-Proline => (S)-1-Pyrroline-5-carboxylate. L-Proline + Quinone <=> (S)-1-Pyrroline-5-carboxylate + Hydroquinone (R01253, EC 1.5.5.2). Catalysed by RHH-type transcriptional regulator, proline utilization regulon repressor / proline dehydrogenase / delta 1-pyrroline-5-carboxylate dehydrogenase: CCGE525_00930.
(2) (S)-1-Pyrroline-5-carboxylate <=> L-Glutamate 5-semialdehyde. L-Glutamate 5-semialdehyde <=> (S)-1-Pyrroline-5-carboxylate + H2O (R03314). Non-enzymatic.
(3) L-Glutamate 5-semialdehyde => L-Glutamate. L-Glutamate 5-semialdehyde + NADP+ + H2O <=> L-Glutamate + NADPH + H+ (R13148, EC 1.2.1.88). Catalysed by RHH-type transcriptional regulator, proline utilization regulon repressor / proline dehydrogenase / delta 1-pyrroline-5-carboxylate dehydrogenase: CCGE525_00930.

Proline metabolism (module M00972, partly present)
(1) L-Ornithine <=> L-Glutamate 5-semialdehyde. L-Ornithine + 2-Oxoglutarate <=> L-Glutamate 5-semialdehyde + L-Glutamate (R00667, EC 2.6.1.13). Catalysed by ornithine--oxo-acid transaminase: CCGE525_19570.
(2) L-Glutamate 5-semialdehyde <=> (S)-1-Pyrroline-5-carboxylate. L-Glutamate 5-semialdehyde <=> (S)-1-Pyrroline-5-carboxylate + H2O (R03314). Non-enzymatic.
(3) (S)-1-Pyrroline-5-carboxylate <=> L-Proline. L-Proline + NAD+ <=> (S)-1-Pyrroline-5-carboxylate + NADH + H+ (R01248, EC 1.5.1.2). Catalysed by pyrroline-5-carboxylate reductase: CCGE525_13810, CCGE525_35920, CCGE525_36365. Alternatively: Reaction R01251 (CCGE525_13810, CCGE525_35920, CCGE525_36365), as in step 4 of module M00015.
(4) L-Proline => (S)-1-Pyrroline-5-carboxylate. Reaction R01253 (CCGE525_00930), as in step 1 of module M00970.

GABA biosynthesis, prokaryotes, putrescine => GABA (module M00136, partly present)
(1) Putrescine => gamma-L-Glutamylputrescine. Reaction R07414. No gene is listed for this step.
(2) gamma-L-Glutamylputrescine => gamma-Glutamyl-gamma-aminobutyraldehyde. gamma-L-Glutamylputrescine + H2O + Oxygen <=> gamma-Glutamyl-gamma-aminobutyraldehyde + Ammonia + Hydrogen peroxide (R07415, EC 1.4.3.-). Catalysed by gamma-glutamylputrescine oxidase: CCGE525_04380.
(3) gamma-Glutamyl-gamma-aminobutyraldehyde => 4-(L-gamma-Glutamylamino)butanoate. gamma-Glutamyl-gamma-aminobutyraldehyde + NAD+ + H2O <=> 4-(L-gamma-Glutamylamino)butanoate + NADH + H+ (R07417, EC 1.2.1.99). Catalysed by 4-(gamma-glutamylamino)butanal dehydrogenase: CCGE525_19710, CCGE525_27895. Alternatively: gamma-Glutamyl-gamma-aminobutyraldehyde + NADP+ + H2O <=> 4-(L-gamma-Glutamylamino)butanoate + NADPH + H+ (R07418, EC 1.2.1.99). Catalysed by 4-(gamma-glutamylamino)butanal dehydrogenase: CCGE525_19710, CCGE525_27895.
(4) 4-(L-gamma-Glutamylamino)butanoate => 4-Aminobutanoate. Reaction R07419. No gene is listed for this step.

GABA biosynthesis, eukaryotes, putrescine => GABA (module M00135, partly present)
(1) Putrescine => N-Acetylputrescine. Reaction R01156. No gene is listed for this step.
(2) N-Acetylputrescine => N4-Acetylaminobutanal. N-Acetylputrescine + H2O + Oxygen <=> N4-Acetylaminobutanal + Ammonia + Hydrogen peroxide (R04025, EC 1.4.3.4). Catalysed by monoamine oxidase: CCGE525_24555.
(3) N4-Acetylaminobutanal => 4-Acetamidobutanoate. N4-Acetylaminobutanal + NAD+ + H2O <=> 4-Acetamidobutanoate + NADH + H+ (R05050, EC 1.2.1.3). Catalysed by aldehyde dehydrogenase (NAD+): CCGE525_28095, CCGE525_30340.
(4) 4-Acetamidobutanoate => 4-Aminobutanoate. Reaction R01987. No gene is listed for this step.

Further reactions
Agmatine => Putrescine. Agmatine + H2O <=> Putrescine + Urea (R01157, EC 3.5.3.11). Catalysed by agmatinase: speB (CCGE525_07930), CCGE525_29880.
4-Guanidinobutanamide => 4-Guanidinobutanoate. 4-Guanidinobutanamide + H2O <=> 4-Guanidinobutanoate + Ammonia (R03180, EC 3.5.1.4). Catalysed by amidase: CCGE525_20695, CCGE525_23035.
4-Aminobutyraldehyde => 4-Aminobutanoate. 4-Aminobutyraldehyde + NADP+ + H2O <=> 4-Aminobutanoate + NADPH + H+ (R01986, EC 1.2.1.3). Catalysed by aldehyde dehydrogenase (NAD+): CCGE525_28095, CCGE525_30340.
4-Aminobutyraldehyde => 4-Aminobutanoate. 4-Aminobutyraldehyde + NAD+ + H2O <=> 4-Aminobutanoate + NADH + H+ (R02549, EC 1.2.1.19, 1.2.1.3). Catalysed by aldehyde dehydrogenase (NAD+): CCGE525_28095, CCGE525_30340; aminobutyraldehyde dehydrogenase: CCGE525_18175.
Putrescine => 4-Aminobutyraldehyde. Putrescine + Pyruvate <=> 4-Aminobutyraldehyde + L-Alanine (R08714, EC 2.6.1.113). Catalysed by putrescine---pyruvate transaminase: CCGE525_06835, CCGE525_28065.
Creatinine <=> Creatine. Creatinine + H2O <=> Creatine (R01884, EC 3.5.2.10). Catalysed by creatinine amidohydrolase: CCGE525_00950, CCGE525_16170, CCGE525_17930, CCGE525_20960, CCGE525_27530.
Creatinine => N-Methylhydantoin. Creatinine + H2O <=> N-Methylhydantoin + Ammonia (R02922, EC 3.5.4.21). Catalysed by cytosine/creatinine deaminase: CCGE525_16195, CCGE525_23015, CCGE525_23045.
N-Methylhydantoin <=> N-Carbamoylsarcosine. ATP + N-Methylhydantoin + 2 H2O <=> ADP + Orthophosphate + N-Carbamoylsarcosine (R03187, EC 3.5.2.14). Catalysed by N-methylhydantoinase A: CCGE525_28005, CCGE525_37830, CCGE525_37905; N-methylhydantoinase B: CCGE525_28010, CCGE525_37825, CCGE525_37900.
L-Glutamate 5-semialdehyde => L-Glutamate. L-Glutamate 5-semialdehyde + NAD+ + H2O <=> L-Glutamate + NADH + H+ (R00245, EC 1.2.1.88). Catalysed by RHH-type transcriptional regulator, proline utilization regulon repressor / proline dehydrogenase / delta 1-pyrroline-5-carboxylate dehydrogenase: CCGE525_00930.
(S)-1-Pyrroline-5-carboxylate => L-Glutamate. (S)-1-Pyrroline-5-carboxylate + NAD+ + 2 H2O <=> L-Glutamate + NADH + H+ (R00707, EC 1.2.1.88). Catalysed by RHH-type transcriptional regulator, proline utilization regulon repressor / proline dehydrogenase / delta 1-pyrroline-5-carboxylate dehydrogenase: CCGE525_00930.
L-1-Pyrroline-3-hydroxy-5-carboxylate => Hydroxyproline. Hydroxyproline + NAD+ <=> L-1-Pyrroline-3-hydroxy-5-carboxylate + NADH + H+ (R03291, EC 1.5.1.2). Catalysed by pyrroline-5-carboxylate reductase: CCGE525_13810, CCGE525_35920, CCGE525_36365.
L-1-Pyrroline-3-hydroxy-5-carboxylate => Hydroxyproline. Hydroxyproline + NADP+ <=> L-1-Pyrroline-3-hydroxy-5-carboxylate + NADPH + H+ (R03293, EC 1.5.1.2). Catalysed by pyrroline-5-carboxylate reductase: CCGE525_13810, CCGE525_35920, CCGE525_36365.
L-4-Hydroxyglutamate semialdehyde => L-erythro-4-Hydroxyglutamate. L-erythro-4-Hydroxyglutamate + NADH + H+ <=> L-4-Hydroxyglutamate semialdehyde + NAD+ + H2O (R05051, EC 1.2.1.88). Catalysed by RHH-type transcriptional regulator, proline utilization regulon repressor / proline dehydrogenase / delta 1-pyrroline-5-carboxylate dehydrogenase: CCGE525_00930.
L-erythro-4-Hydroxyglutamate => (4R)-4-Hydroxy-2-oxoglutarate. L-erythro-4-Hydroxyglutamate + 2-Oxoglutarate <=> (4R)-4-Hydroxy-2-oxoglutarate + L-Glutamate (R05052, EC 2.6.1.1). Catalysed by aspartate aminotransferase: CCGE525_13740, CCGE525_37820.
L-erythro-4-Hydroxyglutamate => (4R)-4-Hydroxy-2-oxoglutarate. D-Aspartate + (4R)-4-Hydroxy-2-oxoglutarate <=> Oxaloacetate + L-erythro-4-Hydroxyglutamate (R05053, EC 2.6.1.21). Catalysed by D-alanine transaminase: CCGE525_09965.
L-1-Pyrroline-3-hydroxy-5-carboxylate => L-erythro-4-Hydroxyglutamate. L-1-Pyrroline-3-hydroxy-5-carboxylate + NAD+ + 2 H2O <=> L-erythro-4-Hydroxyglutamate + NADH + H+ (R04444, EC 1.2.1.88). Catalysed by RHH-type transcriptional regulator, proline utilization regulon repressor / proline dehydrogenase / delta 1-pyrroline-5-carboxylate dehydrogenase: CCGE525_00930.
L-1-Pyrroline-3-hydroxy-5-carboxylate => L-erythro-4-Hydroxyglutamate. L-1-Pyrroline-3-hydroxy-5-carboxylate + NADP+ + 2 H2O <=> L-erythro-4-Hydroxyglutamate + NADPH + H+ (R04445, EC 1.2.1.88). Catalysed by RHH-type transcriptional regulator, proline utilization regulon repressor / proline dehydrogenase / delta 1-pyrroline-5-carboxylate dehydrogenase: CCGE525_00930.
L-Proline <=> D-Proline (R01255, EC 5.1.1.4). Catalysed by proline racemase: CCGE525_23425.
Peptide => L-Proline. Peptide + H2O <=> L-Proline + Peptide (R00135, EC 3.4.11.5). Catalysed by proline iminopeptidase: pip (CCGE525_07200), pip (CCGE525_10775), CCGE525_23000.
trans-3-Hydroxy-L-proline => 1-Pyrroline-2-carboxylate. trans-3-Hydroxy-L-proline <=> 1-Pyrroline-2-carboxylate + H2O (R04374, EC 4.2.1.77). Catalysed by trans-L-3-hydroxyproline dehydratase: CCGE525_00885.

Modules complete in this genome
Polyamine biosynthesis, arginine => ornithine => putrescine (M00134)
Proline biosynthesis, glutamate => proline (M00015)
Proline degradation, proline => glutamate (M00970)
